Peptidoglycan biosynthesis in Mycolicibacterium anyangense

Class: Cell wall biogenesis. Proteins placed by automatic annotation (unreviewed entries).

Member: D-alanine--D-alanine ligase (EC 6.3.2.4). Genes: ddl (MANY_04030, A0A6N4VZF7)
  2 D-alanine + ATP = D-alanyl-D-alanine + ADP + phosphate + H(+) [RHEA:11224]
Member: UDP-N-acetylmuramate dehydrogenase (EC 1.3.1.98). Genes: murB (MANY_47070, A0A6N4WBK7)
  UDP-N-acetyl-alpha-D-muramate + NADP(+) = UDP-N-acetyl-3-O-(1-carboxyvinyl)-alpha-D-glucosamine + NADPH + H(+) [RHEA:12248]
Member: glutamate racemase (EC 5.1.1.3). Genes: murI (MANY_22410, A0A6N4WA43)
  L-glutamate = D-glutamate [RHEA:12813]
Member: UDP-N-acetylmuramoyl-L-alanine--D-glutamate ligase (EC 6.3.2.9). Genes: murD (MANY_17900, A0A6N4W7Y2)
  UDP-N-acetyl-alpha-D-muramoyl-L-alanine + D-glutamate + ATP = UDP-N-acetyl-alpha-D-muramoyl-L-alanyl-D-glutamate + ADP + phosphate + H(+) [RHEA:16429]
Member: UDP-N-acetylglucosamine 1-carboxyvinyltransferase (EC 2.5.1.7). Genes: murA (MANY_22730, A0A6N4W4R5)
  phosphoenolpyruvate + UDP-N-acetyl-alpha-D-glucosamine = UDP-N-acetyl-3-O-(1-carboxyvinyl)-alpha-D-glucosamine + phosphate [RHEA:18681]
Member: UDP-N-acetylmuramate--L-alanine ligase (EC 6.3.2.8). Genes: murC (MANY_17870, A0A6N4W3E9)
  UDP-N-acetyl-alpha-D-muramate + L-alanine + ATP = UDP-N-acetyl-alpha-D-muramoyl-L-alanine + ADP + phosphate + H(+) [RHEA:23372]
Member: UDP-N-acetylmuramoyl-L-alanyl-D-glutamate--2,6-diaminopimelate ligase (EC 6.3.2.13). Genes: murE (MANY_17930, A0A6N4W3D1)
  UDP-N-acetyl-alpha-D-muramoyl-L-alanyl-D-glutamate + meso-2,6-diaminopimelate + ATP = UDP-N-acetyl-alpha-D-muramoyl-L-alanyl-gamma-D-glutamyl-meso-2,6-diaminopimelate + ADP + phosphate + H(+) [RHEA:23676]
Member: peptidoglycan glycosyltransferase (EC 2.4.99.28). Genes: ftsW (MANY_17890, A0A6N4W8Q9), MANY_38340 (A0A6N4WE63)
  [GlcNAc-(1->4)-Mur2Ac(oyl-L-Ala-gamma-D-Glu-L-Lys-D-Ala-D-Ala)](n)-di-trans,octa-cis-undecaprenyl diphosphate + beta-D-GlcNAc-(1->4)-Mur2Ac(oyl-L-Ala-gamma-D-Glu-L-Lys-D-Ala-D-Ala)-di-trans,octa-cis-undecaprenyl diphosphate = [GlcNAc-(1->4)-Mur2Ac(oyl-L-Ala-gamma-D-Glu-L-Lys-D-Ala-D-Ala)](n+1)-di-trans,octa-cis-undecaprenyl diphosphate + di-trans,octa-cis-undecaprenyl diphosphate + H(+) [RHEA:23708]
Member: UDP-N-acetylmuramoyl-tripeptide--D-alanyl-D-alanine ligase (EC 6.3.2.10). Genes: murF (MANY_17920, A0A6N4W6W3)
  D-alanyl-D-alanine + UDP-N-acetyl-alpha-D-muramoyl-L-alanyl-gamma-D-glutamyl-meso-2,6-diaminopimelate + ATP = UDP-N-acetyl-alpha-D-muramoyl-L-alanyl-gamma-D-glutamyl-meso-2,6-diaminopimeloyl-D-alanyl-D-alanine + ADP + phosphate + H(+) [RHEA:28374]
Member: phospho-N-acetylmuramoyl-pentapeptide-transferase (EC 2.7.8.13). Genes: mraY_1 (MANY_17910, A0A6N4W8T3), mraY_2 (MANY_37870, A0A6N4W8V1)
  UDP-N-acetyl-alpha-D-muramoyl-L-alanyl-gamma-D-glutamyl-meso-2,6-diaminopimeloyl-D-alanyl-D-alanine + di-trans,octa-cis-undecaprenyl phosphate = di-trans,octa-cis-undecaprenyl diphospho-N-acetyl-alpha-D-muramoyl-L-alanyl-D-glutamyl-meso-2,6-diaminopimeloyl-D-alanyl-D-alanine + UMP [RHEA:28386]
Member: undecaprenyldiphospho-muramoylpentapeptide beta-N-acetylglucosaminyltransferase (EC 2.4.1.227). Genes: murG (MANY_17880, A0A6N4WB79)
  di-trans,octa-cis-undecaprenyl diphospho-N-acetyl-alpha-D-muramoyl-L-alanyl-D-glutamyl-meso-2,6-diaminopimeloyl-D-alanyl-D-alanine + UDP-N-acetyl-alpha-D-glucosamine = di-trans,octa-cis-undecaprenyl diphospho-[N-acetyl-alpha-D-glucosaminyl-(1->4)]-N-acetyl-alpha-D-muramoyl-L-alanyl-D-glutamyl-meso-2,6-diaminopimeloyl-D-alanyl-D-alanine + UDP + H(+) [RHEA:31227]
Member: lipid II isoglutaminyl synthase (glutamine-hydrolyzing) (EC 6.3.5.13); glutaminase (EC 3.5.1.2). Genes: gatD (MANY_35170, A0A6N4W866)
  beta-D-GlcNAc-(1->4)-Mur2Ac(oyl-L-Ala-gamma-D-Glu-L-Lys-D-Ala-D-Ala)-di-trans,octa-cis-undecaprenyl diphosphate + L-glutamine + ATP + H2O = beta-D-GlcNAc-(1->4)-Mur2Ac(oyl-L-Ala-D-isoglutaminyl-L-Lys-D-Ala-D-Ala)-di-trans,octa-cis-undecaprenyl diphosphate + L-glutamate + ADP + phosphate + H(+) [RHEA:57928]
  L-glutamine + H2O = L-glutamate + NH4(+) [RHEA:15889]
Member: lipid II isoglutaminyl synthase (glutamine-hydrolyzing) (EC 6.3.5.13). Genes: murT (MANY_35160, A0A6N4WAW1)
  beta-D-GlcNAc-(1->4)-Mur2Ac(oyl-L-Ala-gamma-D-Glu-L-Lys-D-Ala-D-Ala)-di-trans,octa-cis-undecaprenyl diphosphate + L-glutamine + ATP + H2O = beta-D-GlcNAc-(1->4)-Mur2Ac(oyl-L-Ala-D-isoglutaminyl-L-Lys-D-Ala-D-Ala)-di-trans,octa-cis-undecaprenyl diphosphate + L-glutamate + ADP + phosphate + H(+) [RHEA:57928]
  beta-D-GlcNAc-(1->4)-Mur2Ac(oyl-L-Ala-gamma-D-O-P-Glu-L-Lys-D-Ala-D-Ala)-di-trans,octa-cis-undecaprenyl diphosphate + NH4(+) = beta-D-GlcNAc-(1->4)-Mur2Ac(oyl-L-Ala-D-isoglutaminyl-L-Lys-D-Ala-D-Ala)-di-trans,octa-cis-undecaprenyl diphosphate + phosphate + H(+) [RHEA:57932]
  beta-D-GlcNAc-(1->4)-Mur2Ac(oyl-L-Ala-gamma-D-Glu-L-Lys-D-Ala-D-Ala)-di-trans,octa-cis-undecaprenyl diphosphate + ATP = beta-D-GlcNAc-(1->4)-Mur2Ac(oyl-L-Ala-gamma-D-O-P-Glu-L-Lys-D-Ala-D-Ala)-di-trans,octa-cis-undecaprenyl diphosphate + ADP [RHEA:59488]
Other members. Genes: MANY_14360 (A0A6N4W511), MANY_21650 (A0A6N4W8H2), MANY_42270 (A0A6N4WA30), MANY_48730 (A0A6N4WBY9), MANY_43140 (A0A6N4WFL8), MANY_48740 (A0A6N4WH82), MANY_47090 (A0A6N4WHG0)
